Organism: Pollutimonas nitritireducens. Proteins placed by automatic annotation (unreviewed entries).

Sub-pathway: CDP-diacylglycerol from sn-glycerol 3-phosphate
Step 3 of 3: phosphatidate cytidylyltransferase (EC 2.7.7.41). Genes: CR155_08625 (A0A2N4UGR7)
  a 1,2-diacyl-sn-glycero-3-phosphate + CTP + H(+) = a CDP-1,2-diacyl-sn-glycerol + diphosphate [RHEA:16229]

Pathway: CDP-diacylglycerol biosynthesis (phospholipid metabolism) in Pollutimonas nitritireducens.
